Pathway: Bacterial secretion system - Vibrio coralliilyticus RE98
KEGG pathway vcy03070
Organism: Vibrio coralliilyticus RE98 (Prokaryotes > Bacteria > other Gammaproteobacteria > Vibrio)
Genes are placed on KEGG's reference pathway by orthology. The organism may not use every step.
Class: Environmental Information Processing > Membrane transport

[Genes]
IX92_15615: general secretion pathway protein GspE [K02454; EC 7.4.2.8]
secA (IX92_12270): preprotein translocase subunit SecA [K03070; EC 7.4.2.8]
secD (IX92_02570): preprotein translocase subunit SecD [K03072]
secD (IX92_21710): preprotein translocase subunit SecD [K03072]
secY (IX92_14575): preprotein translocase subunit SecY [K03076]
IX92_12980: signal recognition particle [K03106; EC 3.6.5.4]
tatA (IX92_00330): sec-independent protein translocase protein TatA [K03116]
yajC (IX92_02565): preprotein translocase subunit YajC [K03210]
IX92_07150: type III secretion protein ATPase [K03224; EC 7.4.2.8]
ssaR (IX92_07350): type III secretion protein R [K03226]
IX92_04655: membrane protein [K12340]
IX92_06515: membrane protein [K12340]
tolC (IX92_12455): outer membrane channel protein [K12340]
